Organism: Cetobacterium somerae ATCC BAA-474. Proteins placed by automatic annotation (unreviewed entries).

Member: glucose-1-phosphate adenylyltransferase (EC 2.7.7.27). Genes: glgC (HMPREF0202_02564, U7V6C0)
  alpha-D-glucose 1-phosphate + ATP + H(+) = ADP-alpha-D-glucose + diphosphate [RHEA:12120]
Member: starch synthase (EC 2.4.1.21). Genes: glgA (HMPREF0202_02566, U7V586)
  [(1->4)-alpha-D-glucosyl](n) + ADP-alpha-D-glucose = [(1->4)-alpha-D-glucosyl](n+1) + ADP + H(+) [RHEA:18189]
Other members. Genes: glgB (HMPREF0202_02563, U7V7E9)

Pathway: glycogen biosynthesis (glycan biosynthesis) in Cetobacterium somerae ATCC BAA-474.
